Thiamine diphosphate biosynthesis in Pedobacter steynii

Class: Cofactor biosynthesis. Proteins placed by automatic annotation (unreviewed entries).

Sub-pathway: thiamine phosphate from 4-amino-2-methyl-5-diphosphomethylpyrimidine and 4-methyl-5-(2-phosphoethyl)-thiazole
Step 1 of 1: thiamine phosphate synthase (EC 2.5.1.3). Genes: thiE (BFS30_19075, A0A1D7QK91)
  4-methyl-5-(2-phosphooxyethyl)-thiazole + 4-amino-2-methyl-5-(diphosphooxymethyl)pyrimidine + H(+) = thiamine phosphate + diphosphate [RHEA:22328]
  2-(2-carboxy-4-methylthiazol-5-yl)ethyl phosphate + 4-amino-2-methyl-5-(diphosphooxymethyl)pyrimidine + 2 H(+) = thiamine phosphate + CO2 + diphosphate [RHEA:47848]
  2-[(2R,5Z)-2-carboxy-4-methylthiazol-5(2H)-ylidene]ethyl phosphate + 4-amino-2-methyl-5-(diphosphooxymethyl)pyrimidine + 2 H(+) = thiamine phosphate + CO2 + diphosphate [RHEA:47844]
Step 1 of 1: thiamine phosphate synthase (EC 2.5.1.3). Genes: thiE (BFS30_10505, A0A1D7QG44), thiE (SAMN05421820_1218, A0A1H0M7D4)
  2-[(2R,5Z)-2-carboxy-4-methylthiazol-5(2H)-ylidene]ethyl phosphate + 4-amino-2-methyl-5-(diphosphooxymethyl)pyrimidine + 2 H(+) = thiamine phosphate + CO2 + diphosphate [RHEA:47844]
  4-methyl-5-(2-phosphooxyethyl)-thiazole + 4-amino-2-methyl-5-(diphosphooxymethyl)pyrimidine + H(+) = thiamine phosphate + diphosphate [RHEA:22328]
  2-(2-carboxy-4-methylthiazol-5-yl)ethyl phosphate + 4-amino-2-methyl-5-(diphosphooxymethyl)pyrimidine + 2 H(+) = thiamine phosphate + CO2 + diphosphate [RHEA:47848]
Step 1 of 1: thiamine phosphate synthase (EC 2.5.1.3). Genes: thiE (SAMN05421820_107350, A0A1H0B9W4)
  2-(2-carboxy-4-methylthiazol-5-yl)ethyl phosphate + 4-amino-2-methyl-5-(diphosphooxymethyl)pyrimidine + 2 H(+) = thiamine phosphate + CO2 + diphosphate [RHEA:47848]
  4-methyl-5-(2-phosphooxyethyl)-thiazole + 4-amino-2-methyl-5-(diphosphooxymethyl)pyrimidine + H(+) = thiamine phosphate + diphosphate [RHEA:22328]
  2-[(2R,5Z)-2-carboxy-4-methylthiazol-5(2H)-ylidene]ethyl phosphate + 4-amino-2-methyl-5-(diphosphooxymethyl)pyrimidine + 2 H(+) = thiamine phosphate + CO2 + diphosphate [RHEA:47844]

Sub-pathway: thiamine diphosphate from thiamine phosphate
Step 1 of 1: thiamine-phosphate kinase (EC 2.7.4.16). Genes: thiL (BFS30_05230, A0A1D7QD75), thiL (SAMN05421820_109187, A0A1H0E4M3)
  thiamine phosphate + ATP = thiamine diphosphate + ADP [RHEA:15913]

Not placed at a step:
Member: phosphomethylpyrimidine synthase (EC 4.1.99.17). Genes: thiC (BFS30_19090, A0A1D7QKF9), thiC (SAMN05421820_107347, A0A1H0B9H5)
  5-amino-1-(5-phospho-beta-D-ribosyl)imidazole + S-adenosyl-L-methionine = 4-amino-2-methyl-5-(phosphooxymethyl)pyrimidine + CO + 5'-deoxyadenosine + formate + L-methionine + 3 H(+) [RHEA:24840]
Member: thiazole synthase (EC 2.8.1.10). Genes: thiG (BFS30_19070, A0A1D7QK86), thiG (SAMN05421820_107351, A0A1H0B9X2)
  [ThiS sulfur-carrier protein]-C-terminal-Gly-aminoethanethioate + 2-iminoacetate + 1-deoxy-D-xylulose 5-phosphate = [ThiS sulfur-carrier protein]-C-terminal Gly-Gly + 2-[(2R,5Z)-2-carboxy-4-methylthiazol-5(2H)-ylidene]ethyl phosphate + 2 H2O + H(+) [RHEA:26297]
